7,8-dihydroneopterin triphosphate biosynthesis in Corchorus olitorius

Class: Cofactor biosynthesis. Proteins placed by automatic annotation (unreviewed entries).

Sub-pathway: 7,8-dihydroneopterin triphosphate from GTP
Step 1 of 1: GTP cyclohydrolase I (EC 3.5.4.16). Genes: COLO4_16110 (A0A1R3JJE0)
  GTP + H2O = 7,8-dihydroneopterin 3'-triphosphate + formate + H(+) [RHEA:17473]
